Tricarboxylic acid cycle in Marinithermus hydrothermalis DSM 14884

Class: Carbohydrate metabolism. Proteins placed by automatic annotation (unreviewed entries).

Sub-pathway: isocitrate from oxaloacetate
Step 1 of 2: citrate synthase (unknown stereospecificity) (EC 2.3.3.16); citrate (Si)-synthase (EC 2.3.3.1). Genes: Marky_1069 (F2NMC3)
  oxaloacetate + acetyl-CoA + H2O = citrate + CoA + H(+) [RHEA:16845]
Step 2 of 2: aconitate hydratase (EC 4.2.1.3). Genes: Marky_1058 (F2NMB2)
  citrate = D-threo-isocitrate [RHEA:10336]

Sub-pathway: succinate from succinyl-CoA (ligase route)
Step 1 of 1: succinate--CoA ligase (ADP-forming) (EC 6.2.1.5); succinate--CoA ligase (GDP-forming) (EC 6.2.1.4). Genes: sucD (Marky_1374, F2NLL0), sucC (Marky_1375, F2NLL1)
  succinate + ATP + CoA = succinyl-CoA + ADP + phosphate [RHEA:17661]
  GTP + succinate + CoA = succinyl-CoA + GDP + phosphate [RHEA:22120]

Sub-pathway: fumarate from succinate (eukaryal route)
Step 1 of 1: succinate dehydrogenase (EC 1.3.5.1). Genes: Marky_1616 (F2NKA2)
  a quinone + succinate = fumarate + a quinol [RHEA:40523]

Sub-pathway: (S)-malate from fumarate
Step 1 of 1: fumarate hydratase (EC 4.2.1.2). Genes: fumC (Marky_1418, F2NMI3)
  (S)-malate = fumarate + H2O [RHEA:12460]
